Organism: Desulfocapsa sulfexigens DSM 10523. Proteins placed by automatic annotation (unreviewed entries).

Sub-pathway: cob(II)yrinate a,c-diamide from sirohydrochlorin (anaerobic route)
Step 6 of 10: cobalt-precorrin-5B (C(1))-methyltransferase (EC 2.1.1.195). Genes: cbiD (UWK_03255, M1PDW7)
  Co-precorrin-5B + S-adenosyl-L-methionine = Co-precorrin-6A + S-adenosyl-L-homocysteine [RHEA:26285]
Step 10 of 10: cobyrinate a,c-diamide synthase (glutamine-hydrolyzing) (EC 6.3.5.11). Genes: cbiA (UWK_02952, M1PD11), cbiA (UWK_02639, M1PHU8)
  cob(II)yrinate + 2 L-glutamine + 2 ATP + 2 H2O = cob(II)yrinate a,c diamide + 2 L-glutamate + 2 ADP + 2 phosphate + 2 H(+) [RHEA:26289]

Sub-pathway: adenosylcobalamin from cob(II)yrinate a,c-diamide
Step 2 of 7: corrinoid adenosyltransferase (EC 2.5.1.17). Genes: UWK_03252 (M1NJM5)
  2 cob(II)yrinate a,c diamide + reduced [electron-transfer flavoprotein] + 2 ATP = 2 adenosylcob(III)yrinate a,c-diamide + 2 triphosphate + oxidized [electron-transfer flavoprotein] + 3 H(+) [RHEA:11528]
  2 cob(II)alamin + reduced [electron-transfer flavoprotein] + 2 ATP = 2 adenosylcob(III)alamin + 2 triphosphate + oxidized [electron-transfer flavoprotein] + 3 H(+) [RHEA:28671]
Step 5 of 7: adenosylcobinamide-phosphate guanylyltransferase (EC 2.7.7.62); adenosylcobinamide kinase (EC 2.7.1.156). Genes: UWK_02957 (M1PD15)
  adenosylcob(III)inamide phosphate + GTP + H(+) = adenosylcob(III)inamide-GDP + diphosphate [RHEA:22712]
  adenosylcob(III)inamide + GTP = adenosylcob(III)inamide phosphate + GDP + H(+) [RHEA:15765]
  adenosylcob(III)inamide + ATP = adenosylcob(III)inamide phosphate + ADP + H(+) [RHEA:15769]
Step 7 of 7: adenosylcobinamide-GDP ribazoletransferase (EC 2.7.8.26). Genes: cobS (UWK_02955, M1PIU2)
  alpha-ribazole 5'-phosphate + adenosylcob(III)inamide-GDP = adenosylcob(III)alamin 5'-phosphate + GMP + H(+) [RHEA:23560]
  alpha-ribazole + adenosylcob(III)inamide-GDP = adenosylcob(III)alamin + GMP + H(+) [RHEA:16049]

Not placed at a step:
Member: threonine-phosphate decarboxylase (EC 4.1.1.81). Genes: cobQ (UWK_02954, M1NIX6)
  O-phospho-L-threonine + H(+) = (R)-1-aminopropan-2-yl phosphate + CO2 [RHEA:11492]
Member: tRNA (guanine(46)-N(7))-methyltransferase (EC 2.1.1.33). Genes: UWK_03254 (M1PTV4)
  guanosine(46) in tRNA + S-adenosyl-L-methionine = N(7)-methylguanosine(46) in tRNA + S-adenosyl-L-homocysteine [RHEA:42708]
Other members. Genes: UWK_02959 (M1NIY0), cobD (UWK_02953, M1P7Q2), UWK_01296 (M1P854), UWK_03253 (M1PJP7), UWK_02951 (M1PT52)

Pathway: adenosylcobalamin biosynthesis (cofactor biosynthesis) in Desulfocapsa sulfexigens DSM 10523.
